Phosphatidylglycerol biosynthesis in Naematelia encephala

Class: Phospholipid metabolism. Proteins placed by automatic annotation (unreviewed entries).

Sub-pathway: phosphatidylglycerol from CDP-diacylglycerol
Step 1 of 2: CDP-diacylglycerol--glycerol-3-phosphate 1-phosphatidyltransferase (EC 2.7.8.5). Genes: BCR39DRAFT_590060 (A0A1Y2ASV1)
  a CDP-1,2-diacyl-sn-glycerol + sn-glycerol 3-phosphate = a 1,2-diacyl-sn-glycero-3-phospho-(1'-sn-glycero-3'-phosphate) + CMP + H(+) [RHEA:12593]
